Protein lipoylation via endogenous pathway in Tropicimonas isoalkanivorans

Class: Protein modification. Proteins placed by automatic annotation (unreviewed entries).

Sub-pathway: protein N(6)-(lipoyl)lysine from octanoyl-[acyl-carrier-protein]
Step 1 of 2: lipoyl(octanoyl) transferase (EC 2.3.1.181). Genes: lipB (SAMN04488094_112160, A0A1I1NWC1)
  octanoyl-[ACP] + L-lysyl-[protein] = N(6)-octanoyl-L-lysyl-[protein] + holo-[ACP] + H(+) [RHEA:17665]
Step 2 of 2: lipoyl synthase (EC 2.8.1.8). Genes: lipA (SAMN04488094_101738, A0A1I1EHR0)
  [[Fe-S] cluster scaffold protein carrying a second [4Fe-4S](2+) cluster] + N(6)-octanoyl-L-lysyl-[protein] + 2 oxidized [2Fe-2S]-[ferredoxin] + 2 S-adenosyl-L-methionine + 4 H(+) = [[Fe-S] cluster scaffold protein] + N(6)-[(R)-dihydrolipoyl]-L-lysyl-[protein] + 4 Fe(3+) + 2 hydrogen sulfide + 2 5'-deoxyadenosine + 2 L-methionine + 2 reduced [2Fe-2S]-[ferredoxin] [RHEA:16585]
